Organism: Homo sapiens
Evidence: text mining, prediction, high-throughput screens or automatic expansion of pathway diagrams; not curated as such by hand

Text-mined or predicted regulation:
- Transcription factors without a cited paper, each regulates transcription of [this gene product]: CEBPA, CTCF, EGR1, GATA2 [PAZAR, DoRothEA confidence D]; REST [ENCODE-proximal]

Target: SCN3B
Identifier: Q9NY72
Protein name: Sodium channel regulatory subunit beta-3